MapMan bin: Amino acid metabolism > biosynthesis > aspartate family > aspartate-derived amino acids > threonine
Species: Trochodendron aralioides
Database: MapMan bin assignment (PLAZA 5.0)
Identifier: 4.1.2.2.7
Parent bin: Amino acid metabolism > biosynthesis > aspartate family > aspartate-derived amino acids
Child terms with annotated genes: Amino acid metabolism > biosynthesis > aspartate family > aspartate-derived amino acids > threonine > threonine synthase (3)

Amino acid metabolism > biosynthesis > aspartate family > aspartate-derived amino acids > threonine > threonine synthase (3):
TAR623G0996 TAR624G0265 TAR636G1280
